Organism: Vanilla planifolia
Source: MapMan bin assignment (PLAZA 5.0)

Genes assigned to this bin (1):
- HPP92_015162

MapMan bin: Redox homeostasis > glutathione-based redox regulation > glutathione biosynthesis > gamma-glutamyl:cysteine ligase
Identifier: 10.3.1.1
Parent bin: Redox homeostasis > glutathione-based redox regulation > glutathione biosynthesis
